One subsystem of EMBL GEMs Novosphingobium lentum NBRC 107847, a genome-scale metabolic model of Novosphingobium lentum NBRC 107847: 3 reactions and 2 genes.
The model file names no subsystems; reactions are grouped by the subsystem or pathway that their identifiers have in BiGG, VMH, KEGG or MetaCyc, so a group may be only a fragment of its pathway.

- GTP + H+ + D-Mannose 1-phosphate => GDP-D-mannose + Diphosphate in the cytosol. Mannose 1 phosphate guanylyltransferase (EC 2.7.7.13), encoded by WP_068076410.1.
- H+ [extracellular space] + L-Rhamnose [extracellular space] => H+ [cytosol] + L-Rhamnose [cytosol]. L-rhamnose transport via proton symport, encoded by WP_084355878.1.
- NAD+ + D-Sorbitol => D-Fructose + H+ + NADH in the cytosol. D sorbitol dehydrogenase  D fructose producing (EC 1.1.1.15), no gene assigned.

Subsystem: Fructose and mannose metabolism